Tyrosine metabolism - Pantoea agglomerans C410P1
KEGG pathway pagc00350
Organism: Pantoea agglomerans C410P1 (Prokaryotes > Bacteria > Enterobacteria > Pantoea)
Genes are placed on KEGG's reference pathway by orthology. The organism may not use every step.
Class: Metabolism > Amino acid metabolism

[Reactions]
* L-Tyrosine <=> 3-(4-Hydroxyphenyl)pyruvate. L-Tyrosine + 2-Oxoglutarate <=> 3-(4-Hydroxyphenyl)pyruvate + L-Glutamate (R00734, EC 2.6.1.1, 2.6.1.57, 2.6.1.9). Catalysed by aspartate aminotransferase: BEE12_13545; histidinol-phosphate aminotransferase: BEE12_00370; aromatic-amino-acid transaminase: BEE12_08140.
* Succinate semialdehyde => Succinate. Succinate semialdehyde + NAD+ + H2O <=> Succinate + NADH + H+ (R00713, EC 1.2.1.16). Catalysed by succinate-semialdehyde dehydrogenase / glutarate-semialdehyde dehydrogenase: gabD (BEE12_00095), BEE12_13745.
* Succinate semialdehyde => Succinate. Succinate semialdehyde + NADP+ + H2O <=> Succinate + NADPH + H+ (R00714, EC 1.2.1.16, 1.2.1.79). Catalysed by succinate-semialdehyde dehydrogenase / glutarate-semialdehyde dehydrogenase: gabD, BEE12_13745.
* 3,4-Dihydroxyphenylethyleneglycol <=> 3,4-Dihydroxymandelaldehyde. 3,4-Dihydroxyphenylethyleneglycol + NAD+ <=> 3,4-Dihydroxymandelaldehyde + NADH + H+ (R04880, EC 1.1.1.1). Catalysed by S-(hydroxymethyl)glutathione dehydrogenase / alcohol dehydrogenase: BEE12_00755; acetaldehyde dehydrogenase / alcohol dehydrogenase: BEE12_17585; alcohol dehydrogenase, propanol-preferring: BEE12_18030.

[Compounds on the reference map, across all species]
Pyruvate; Succinate; L-Tyrosine; Fumarate; Phenol; Acetoacetate; Succinate semialdehyde; 3,4-Dihydroxy-L-phenylalanine; Tyramine; Hydroquinone; Homogentisate; L-Noradrenaline; 2,5-Dihydroxybenzoate; 4-Hydroxyphenylacetate; L-Adrenaline; 4-Coumarate; Dopaquinone; 4-Maleylacetoacetate; 3,5-Diiodo-L-tyrosine; 4-Fumarylacetoacetate; 3,4-Dihydroxyphenylacetate; 3-(4-Hydroxyphenyl)pyruvate; Maleic acid; L-Dopachrome; Thyroxine; Rosmarinate; Maleylpyruvate; N-Methyltyramine; Triiodothyronine; 3-Fumarylpyruvate; 3-Iodo-L-tyrosine; 2-Oxohept-3-enedioate; 4-Chlorophenylacetate; Dopamine; 4-Hydroxyphenylacetaldehyde; (R)-3-(4-Hydroxyphenyl)lactate; 3,4-Dihydroxyphenylacetaldehyde; 3-(3,4-Dihydroxyphenyl)pyruvate; 5-Carboxy-2-oxohept-3-enedioate; 5,6-Dihydroxyindole-2-carboxylate; 5-Carboxymethyl-2-hydroxymuconate; 3-Amino-3-(4-hydroxyphenyl)propanoate; 2-Hydroxy-5-carboxymethylmuconate semialdehyde; 4-(L-Alanin-3-yl)-2-hydroxy-cis,cis-muconate 6-semialdehyde; 5-(L-Alanin-3-yl)-2-hydroxy-cis,cis-muconate 6-semialdehyde; 4-Hydroxyphenylacetyl-CoA; 2-Hydroxy-3-(4-hydroxyphenyl)propenoate; 3,4-Dihydroxyphenylethyleneglycol; 3,4-Dihydroxymandelaldehyde; 5,6-Dihydroxyindole; Indole-5,6-quinone; 3,4-Dihydroxymandelate; 3-Methoxy-4-hydroxyphenylacetaldehyde; Homovanillate; 3-Methoxy-4-hydroxyphenylglycolaldehyde; 3-Methoxy-4-hydroxymandelate; Gentisate aldehyde; 3-Methoxytyramine; L-Metanephrine; L-Normetanephrine; 3-Hydroxyphenylacetate; 3-Methoxy-4-hydroxyphenylethyleneglycol; 4-Hydroxyphenylacetylglutamic acid; p-Hydroxyphenylacetylglycine; 2-Hydroxyhepta-2,4-dienedioate; 2-Carboxy-2,3-dihydro-5,6-dihydroxyindole; 4-Hydroxyphenylethanol; Salidroside; Stizolobate; Stizolobinate; Hordenine; 2,4-Dihydroxyhept-2-enedioate; 3,4-Dihydroxyphenylpropanoate; Cysteinyldopa; Phaeomelanin; Eumelanin; 5,6-Indolequinone-2-carboxylic acid; (R)-3-(3,4-Dihydroxyphenyl)lactate

[Related pathways]
* Citrate cycle (TCA cycle); Phenylalanine metabolism; Phenylalanine, tyrosine and tryptophan biosynthesis; Pyruvate metabolism; Butanoate metabolism
